# Chromatin organisation > organelle machinery > SWI-B chromatin-remodeling complexes > component SWIB

Organism: Ceratophyllum demersum
Source: MapMan bin assignment (PLAZA 5.0)

Genes assigned to this bin (5):
CDE02G1634, CDE04G0823, CDE04G1362, CDE06G1156, CDE09G0627

Identifier: 12.6.1.1
Parent bin: Chromatin organisation > organelle machinery > SWI-B chromatin-remodeling complexes
